Lipopolysaccharide biosynthesis in Sulfitobacter sabulilitoris

Class: Bacterial outer membrane biogenesis. Proteins placed by automatic annotation (unreviewed entries).

Member: 3-deoxy-8-phosphooctulonate synthase (EC 2.5.1.55). Genes: kdsA (FDT80_12855, A0A5S3PCQ7)
  D-arabinose 5-phosphate + phosphoenolpyruvate + H2O = 3-deoxy-alpha-D-manno-2-octulosonate-8-phosphate + phosphate [RHEA:14053]
